Aminoacyl-tRNA synthetases in Aeromicrobium erythreum AR18

Genome GCF_001509405.1 (Actinomycetota); 21 of 26 orthologous groups present.

- AlaS, Alanyl-tRNA synthetase (COG0013; EC 6.1.1.7): Aeryth_RS09750 (WP_067857868.1, 892 aa)
- ArgS, Arginyl-tRNA synthetase (COG0018; EC 6.1.1.19): Aeryth_RS06590 (WP_067856228.1, 554 aa)
- AspS, Aspartyl-tRNA synthetase (COG0173; EC 6.1.1.12): Aeryth_RS09780 (WP_067857881.1, 595 aa)
- CysS, Cysteinyl-tRNA synthetase (COG0215; EC 6.1.1.16): Aeryth_RS01795 (WP_067853880.1, 472 aa), Aeryth_RS09020 (WP_067861541.1, 404 aa)
- GatA, Asp-tRNAAsn/Glu-tRNAGln amidotransferase A subunit or related amidase (COG0154; EC 6.3.5.7): Aeryth_RS00545 (WP_067853208.1, 508 aa), Aeryth_RS00920 (WP_236749789.1, 472 aa), Aeryth_RS04750 (WP_067855337.1, 451 aa), Aeryth_RS06980 (WP_067856428.1, 497 aa), Aeryth_RS11320 (WP_236749728.1, 484 aa)
- GatB, Asp-tRNAAsn/Glu-tRNAGln amidotransferase B subunit (COG0064): Aeryth_RS06985 (WP_067856429.1, 501 aa)
- GatC, Asp-tRNAAsn/Glu-tRNAGln amidotransferase C subunit (COG0721): Aeryth_RS06975 (WP_067856425.1, 99 aa)
- GRS1, Glycyl-tRNA synthetase (COG0423; EC 6.1.1.14): Aeryth_RS07215 (WP_067856543.1, 459 aa)
- HisS, Histidyl-tRNA synthetase (COG0124; EC 6.1.1.21): Aeryth_RS09785 (WP_067857884.1, 456 aa)
- IleS, Isoleucyl-tRNA synthetase (COG0060; EC 6.1.1.5): Aeryth_RS10510 (WP_067858252.1, 1076 aa)
- LeuS, Leucyl-tRNA synthetase (COG0495; EC 6.1.1.4): Aeryth_RS11685 (WP_067858818.1, 933 aa)
- LysU, Lysyl-tRNA synthetase (class II) (COG1190; EC 6.1.1.6): Aeryth_RS02925 (WP_067854444.1, 505 aa)
- MetG, Methionyl-tRNA synthetase (COG0143; EC 6.1.1.10): Aeryth_RS04715 (WP_067855318.1, 525 aa)
- PheS, Phenylalanyl-tRNA synthetase alpha subunit (COG0016; EC 6.1.1.20): Aeryth_RS08450 (WP_067857199.1, 367 aa)
- PheT, Phenylalanyl-tRNA synthetase beta subunit (COG0072; EC 6.1.1.20): Aeryth_RS08455 (WP_067857202.1, 837 aa)
- ProS, Prolyl-tRNA synthetase (COG0442; EC 6.1.1.15): Aeryth_RS07575 (WP_193786292.1, 581 aa)
- SerS, Seryl-tRNA synthetase (COG0172; EC 6.1.1.11): Aeryth_RS16025 (WP_067860717.1, 422 aa)
- TrpS, Tryptophanyl-tRNA synthetase (COG0180; EC 6.1.1.2): Aeryth_RS04000 (WP_067854953.1, 340 aa)
- TyrS, Tyrosyl-tRNA synthetase (COG0162; EC 6.1.1.1): Aeryth_RS04565 (WP_236749819.1, 423 aa)
- ThrS, Threonyl-tRNA synthetase (COG0441; EC 6.1.1.3): Aeryth_RS09920 (WP_067857956.1, 661 aa)
- ValS, Valyl-tRNA synthetase (COG0525; EC 6.1.1.9): Aeryth_RS12105 (WP_067859023.1, 865 aa)
Not found in this genome: AsnS (COG0017), GlyS (COG0751), GlyQ (COG0752), LysS (COG1384), SepRS (COG2024)
